One subsystem of Psychrobacter_glaciei_S31_bc26__testmultiplegenomes_RAST_fbamodel_SEED_model (TheMEMOLab/SalmonMicrobialGenomeAtlas_SMGA), a genome-scale metabolic model of Psychrobacter glaciei: 26 reactions and 31 genes.
The model file names no subsystems; reactions are grouped by the subsystem or pathway that their identifiers have in BiGG, VMH, KEGG or MetaCyc, so a group may be only a fragment of its pathway.

- trans-4-Hydroxy-L-proline <-> cis-4-Hydroxy-D-proline in the cytosol_0. trans-4-Hydroxy-L-proline 2-epimerase (EC 5.1.1.8), encoded by Psychrobacter_glaciei_S31_bc26__testmultiplegenomes.RAST.CDS.1455.
- 2 H2O + ATP + N-Methylhydantoin -> ADP + Phosphate + 2 H+ + N-Carbamoylsarcosine in the cytosol_0. N-Methylimidazolidine-2,4-dione amidohydrolase (ATP-hydrolysing) (EC 3.5.2.14), encoded by Psychrobacter_glaciei_S31_bc26__testmultiplegenomes.RAST.CDS.637.
- 2-Oxoglutarate + N-Acetylornithine <-> L-Glutamate + 2-Acetamido-5-oxopentanoate in the cytosol_0. N2-Acetyl-L-ornithine:2-oxoglutarate aminotransferase (EC 2.6.1.11), encoded by Psychrobacter_glaciei_S31_bc26__testmultiplegenomes.RAST.CDS.1207.
- ATP + L-Glutamate -> ADP + L-Glutamyl 5-phosphate in the cytosol_0. ATP:L-glutamate 5-phosphotransferase (EC 2.7.2.11), encoded by Psychrobacter_glaciei_S31_bc26__testmultiplegenomes.RAST.CDS.705.
- NADPH + H+ + L-Glutamyl 5-phosphate -> NADP + Phosphate + L-Glutamate5-semialdehyde in the cytosol_0. L glutamate 5 semialdehyde NADP plus 5 oxidoreductase phosphorylating (EC 1.2.1.41), encoded by Psychrobacter_glaciei_S31_bc26__testmultiplegenomes.RAST.CDS.2320.
- L-Glutamate5-semialdehyde -> H2O + H+ + 1-Pyrroline-5-carboxylate in the cytosol_0. L-glutamate 5-semialdehyde dehydratase (spontaneous), encoded by unknown gene.
- FAD + L-Proline <-> FADH2 + 1-Pyrroline-5-carboxylate in the cytosol_0. Proline dehydrogenase (EC 1.5.99.8), encoded by Psychrobacter_glaciei_S31_bc26__testmultiplegenomes.RAST.CDS.1546 or Psychrobacter_glaciei_S31_bc26__testmultiplegenomes.RAST.CDS.1547.
- NADP + L-Proline <-> NADPH + 2 H+ + 1-Pyrroline-5-carboxylate in the cytosol_0. L-Proline:NADP+ 5-oxidoreductase (EC 1.5.1.2), encoded by Psychrobacter_glaciei_S31_bc26__testmultiplegenomes.RAST.CDS.2506.
- NAD + L-Proline <-> NADH + 2 H+ + 1-Pyrroline-5-carboxylate in the cytosol_0. L-Proline:NAD+ 5-oxidoreductase (EC 1.5.1.2), encoded by Psychrobacter_glaciei_S31_bc26__testmultiplegenomes.RAST.CDS.2506.
- H2O + NAD + L-Glutamate5-semialdehyde -> NADH + L-Glutamate + 2 H+ in the cytosol_0. L-Glutamate 5-semialdehyde:NAD+ oxidoreductase (EC 1.2.1.88, 1.5.1.12), encoded by Psychrobacter_glaciei_S31_bc26__testmultiplegenomes.RAST.CDS.1546 or Psychrobacter_glaciei_S31_bc26__testmultiplegenomes.RAST.CDS.1547.
- Acetyl-CoA + L-Glutamate -> CoA + H+ + N-Acetyl-L-glutamate in the cytosol_0. Acetyl-CoA:L-glutamate N-acetyltransferase (EC 2.3.1.1), encoded by (Psychrobacter_glaciei_S31_bc26__testmultiplegenomes.RAST.CDS.1483 or Psychrobacter_glaciei_S31_bc26__testmultiplegenomes.RAST.CDS.2824) or (Psychrobacter_glaciei_S31_bc26__testmultiplegenomes.RAST.CDS.102 or Psychrobacter_glaciei_S31_bc26__testmultiplegenomes.RAST.CDS.478).
- L-Glutamate + N-Acetylornithine <-> Ornithine + N-Acetyl-L-glutamate in the cytosol_0. N2-Acetyl-L-ornithine:L-glutamate N-acetyltransferase (EC 2.3.1.35), encoded by Psychrobacter_glaciei_S31_bc26__testmultiplegenomes.RAST.CDS.1483.
- Ornithine + H+ -> CO2 + Putrescine in the cytosol_0. L ornithine carboxy lyase putrescine forming (EC 4.1.1.17), encoded by Psychrobacter_glaciei_S31_bc26__testmultiplegenomes.RAST.CDS.2688.
- NADPH + H+ + Putrescine + L-Aspartate4-semialdehyde <-> H2O + NADP + (2S)-2-amino-5-[(3-aminopropyl)amino]pentanoate in the cytosol_0. carboxyspermidine NADP plus oxidoreductase (EC 1.5.1.-, 1.5.1.43), encoded by Psychrobacter_glaciei_S31_bc26__testmultiplegenomes.RAST.CDS.1564.
- H+ + (2S)-2-amino-5-[(3-aminopropyl)amino]pentanoate -> CO2 + Spermidine in the cytosol_0. carboxyspermidine carboxy-lyase (spermidine-forming) (EC 4.1.1.-, 4.1.1.96), encoded by Psychrobacter_glaciei_S31_bc26__testmultiplegenomes.RAST.CDS.1565.
- Ornithine -> NH3 + L-Proline in the cytosol_0. L ornithine ammonia lyase cyclizing L proline forming (EC 4.3.1.12), encoded by Psychrobacter_glaciei_S31_bc26__testmultiplegenomes.RAST.CDS.1535 or Psychrobacter_glaciei_S31_bc26__testmultiplegenomes.RAST.CDS.1870.
- Ornithine + Carbamoylphosphate -> Phosphate + H+ + Citrulline in the cytosol_0. Carbamoyl-phosphate:L-ornithine carbamoyltransferase (EC 2.1.3.3), encoded by Psychrobacter_glaciei_S31_bc26__testmultiplegenomes.RAST.CDS.1141.
- ATP + N-Acetyl-L-glutamate <-> ADP + n-acetylglutamyl-phosphate in the cytosol_0. ATP:N-acetyl-L-glutamate 5-phosphotransferase (EC 2.7.2.8), encoded by Psychrobacter_glaciei_S31_bc26__testmultiplegenomes.RAST.CDS.1978.
- NADPH + H+ + n-acetylglutamyl-phosphate -> NADP + Phosphate + 2-Acetamido-5-oxopentanoate in the cytosol_0. N acetyl L glutamate 5 semialdehyde NADP plus 5 oxidoreductase phosphrylating (EC 1.2.1.38), encoded by Psychrobacter_glaciei_S31_bc26__testmultiplegenomes.RAST.CDS.707.
- H2O + 4-Guanidinobutanoate <-> Urea + GABA in the cytosol_0. 4-Guanidinobutanoate amidinohydrolase (EC 3.5.3.7), encoded by Psychrobacter_glaciei_S31_bc26__testmultiplegenomes.RAST.CDS.1634.
- H2O + L-Arginine -> Ornithine + Urea in the cytosol_0. L-Arginine amidinohydrolase (EC 3.5.3.1), encoded by Psychrobacter_glaciei_S31_bc26__testmultiplegenomes.RAST.CDS.1869.
- H2O + NADP + 4-Aminobutanal -> NADPH + 2 H+ + GABA in the cytosol_0. 4-Aminobutyraldehyde:NAD+ oxidoreductase (EC 1.2.1.3), encoded by Psychrobacter_glaciei_S31_bc26__testmultiplegenomes.RAST.CDS.1092 or Psychrobacter_glaciei_S31_bc26__testmultiplegenomes.RAST.CDS.1458 or Psychrobacter_glaciei_S31_bc26__testmultiplegenomes.RAST.CDS.1596 or Psychrobacter_glaciei_S31_bc26__testmultiplegenomes.RAST.CDS.1630 or Psychrobacter_glaciei_S31_bc26__testmultiplegenomes.RAST.CDS.584.
- H2O + NAD + 4-Aminobutanal -> NADH + 2 H+ + GABA in the cytosol_0. 4-aminobutanal:NAD+ 1-oxidoreductase (EC 1.2.1.-, 1.2.1.19, 1.2.1.3), encoded by Psychrobacter_glaciei_S31_bc26__testmultiplegenomes.RAST.CDS.1092 or Psychrobacter_glaciei_S31_bc26__testmultiplegenomes.RAST.CDS.1458 or Psychrobacter_glaciei_S31_bc26__testmultiplegenomes.RAST.CDS.1596 or Psychrobacter_glaciei_S31_bc26__testmultiplegenomes.RAST.CDS.1630 or Psychrobacter_glaciei_S31_bc26__testmultiplegenomes.RAST.CDS.584.
- H2O + 3 H+ + Allophanate -> 2 CO2 + 2 NH3 in the cytosol_0. Urea-1-carboxylate amidohydrolase (EC 3.5.1.54), encoded by Psychrobacter_glaciei_S31_bc26__testmultiplegenomes.RAST.CDS.1363 and Psychrobacter_glaciei_S31_bc26__testmultiplegenomes.RAST.CDS.1364.
- H2O + Agmatine -> NH3 + N-Carbamoylputrescine in the cytosol_0. Agmatine iminohydrolase (EC 3.5.3.12), encoded by Psychrobacter_glaciei_S31_bc26__testmultiplegenomes.RAST.CDS.941.
- H2O + 2 H+ + N-Carbamoylputrescine -> CO2 + NH3 + Putrescine in the cytosol_0. N-Carbamoylputrescine amidohydrolase (EC 3.5.1.53), encoded by Psychrobacter_glaciei_S31_bc26__testmultiplegenomes.RAST.CDS.942.

Genes: Psychrobacter_glaciei_S31_bc26__testmultiplegenomes.RAST.CDS.1455, Psychrobacter_glaciei_S31_bc26__testmultiplegenomes.RAST.CDS.705, Psychrobacter_glaciei_S31_bc26__testmultiplegenomes.RAST.CDS.1483, Psychrobacter_glaciei_S31_bc26__testmultiplegenomes.RAST.CDS.2824, Psychrobacter_glaciei_S31_bc26__testmultiplegenomes.RAST.CDS.102, Psychrobacter_glaciei_S31_bc26__testmultiplegenomes.RAST.CDS.478, Psychrobacter_glaciei_S31_bc26__testmultiplegenomes.RAST.CDS.2688, Psychrobacter_glaciei_S31_bc26__testmultiplegenomes.RAST.CDS.637, Psychrobacter_glaciei_S31_bc26__testmultiplegenomes.RAST.CDS.1535, Psychrobacter_glaciei_S31_bc26__testmultiplegenomes.RAST.CDS.1870, Psychrobacter_glaciei_S31_bc26__testmultiplegenomes.RAST.CDS.1546, Psychrobacter_glaciei_S31_bc26__testmultiplegenomes.RAST.CDS.1547, Psychrobacter_glaciei_S31_bc26__testmultiplegenomes.RAST.CDS.1207, Psychrobacter_glaciei_S31_bc26__testmultiplegenomes.RAST.CDS.1634, Psychrobacter_glaciei_S31_bc26__testmultiplegenomes.RAST.CDS.1978, Psychrobacter_glaciei_S31_bc26__testmultiplegenomes.RAST.CDS.1869, Psychrobacter_glaciei_S31_bc26__testmultiplegenomes.RAST.CDS.2506, Psychrobacter_glaciei_S31_bc26__testmultiplegenomes.RAST.CDS.942, Psychrobacter_glaciei_S31_bc26__testmultiplegenomes.RAST.CDS.1092, Psychrobacter_glaciei_S31_bc26__testmultiplegenomes.RAST.CDS.1458, Psychrobacter_glaciei_S31_bc26__testmultiplegenomes.RAST.CDS.1596, Psychrobacter_glaciei_S31_bc26__testmultiplegenomes.RAST.CDS.1630, Psychrobacter_glaciei_S31_bc26__testmultiplegenomes.RAST.CDS.584, Psychrobacter_glaciei_S31_bc26__testmultiplegenomes.RAST.CDS.2320, Psychrobacter_glaciei_S31_bc26__testmultiplegenomes.RAST.CDS.707, Psychrobacter_glaciei_S31_bc26__testmultiplegenomes.RAST.CDS.1363, Psychrobacter_glaciei_S31_bc26__testmultiplegenomes.RAST.CDS.1364, Psychrobacter_glaciei_S31_bc26__testmultiplegenomes.RAST.CDS.941, Psychrobacter_glaciei_S31_bc26__testmultiplegenomes.RAST.CDS.1141, Psychrobacter_glaciei_S31_bc26__testmultiplegenomes.RAST.CDS.1565, Psychrobacter_glaciei_S31_bc26__testmultiplegenomes.RAST.CDS.1564

Subsystem: Arginine and proline metabolism